MapMan bin: Chromatin organisation > DNA methylation > ROS1-mediated DNA demethylation > ROS1-recruitment complex
Species: Anthoceros agrestis
Database: MapMan bin assignment (PLAZA 5.0)
Identifier: 12.5.3.2
Parent bin: Chromatin organisation > DNA methylation > ROS1-mediated DNA demethylation
Child terms with annotated genes: Chromatin organisation > DNA methylation > ROS1-mediated DNA demethylation > ROS1-recruitment complex > component IDM2/IDM3 (1); Chromatin organisation > DNA methylation > ROS1-mediated DNA demethylation > ROS1-recruitment complex > transposon-derived factor HDP1 (1)

Chromatin organisation > DNA methylation > ROS1-mediated DNA demethylation > ROS1-recruitment complex > component IDM2/IDM3 (1):
AagrBONN_evm.TU.Sc2ySwM_117.3277

Chromatin organisation > DNA methylation > ROS1-mediated DNA demethylation > ROS1-recruitment complex > transposon-derived factor HDP1 (1):
- AagrBONN_evm.TU.Sc2ySwM_362.592
